Organism: Pisum sativum
Source: MapMan bin assignment (PLAZA 5.0)

Genes assigned to this bin (1):
- Psat1g206560

MapMan bin: Nucleotide metabolism > purines > catabolism > allantoinase
Identifier: 6.1.5.7
Parent bin: Nucleotide metabolism > purines > catabolism
